Organism: Gallus gallus

Inferred computationally, by protein orthology, from the curated human pathway; names of forms and residue numbers follow that pathway's proteins.

Steps in order:

Step 1. Recruitment of U7 snRNP:ZFP100 complex to the Histone Pre-mRNA
Inputs: U7 snRNP:ZNF473 + Capped Intronless Histone pre-mRNA:CBC complex
Outputs: Capped Intronless Histone pre-mRNA:CBC:ZFP100 Complex
Compartment: nucleoplasm
Where:
  U7 snRNP:ZNF473 = complex of U7 snRNP-specific Sm core complex, Ghost homologue of ZNF473
  U7 snRNP-specific Sm core complex = complex of SNRPB, LSM10, SNRPE, U7 snRNA, SNRPGP15, LSM11, SNRPF, SNRPD3
  Capped Intronless Histone pre-mRNA:CBC complex = complex of Cap Binding Complex (CBC), Intronless Histone pre-mRNA
  Cap Binding Complex (CBC) = complex of NCBP1, NCBP2
  Capped Intronless Histone pre-mRNA:CBC:ZFP100 Complex = complex of U7 snRNP:ZNF473, Capped Intronless Histone pre-mRNA:CBC complex
PMID: 3022153
Leads to: step 2

Step 2. Cleavage of the 3'-end of the Histone Pre-mRNA
Inputs: Capped Intronless Histone pre-mRNA:CBC:ZFP100 Complex
Outputs: U7 snRNP:ZNF473 + Mature intronless transcript derived Histone pre-mRNA:CBC complex
Compartment: nucleoplasm
Where:
  Mature intronless transcript derived Histone pre-mRNA:CBC complex = complex of Mature Intronless transcript derived Histone mRNA, Cap Binding Complex (CBC)
PMID: 8479907
Leads on, in another pathway, to: Docking of Mature Histone mRNA complex:TAP at the NPC

Genes (9): LSM10, LSM11, NCBP1, NCBP2, SNRPB, SNRPD3, SNRPE, SNRPF, SNRPGP15

These steps make up the pathway: SLBP independent Processing of Histone Pre-mRNAs
Reactome R-GGA-111367; GO: mRNA metabolic process (GO:0016071)

Parent pathway: Processing of Capped Intronless Pre-mRNA